Organism: Desulfuromusa kysingii. Proteins placed by automatic annotation (unreviewed entries).

Sub-pathway: IMP from hypoxanthine
Step 1 of 1: hypoxanthine phosphoribosyltransferase (EC 2.4.2.8). Genes: SAMN05660420_00620 (A0A1H3WFY5)
  GMP + diphosphate = guanine + 5-phospho-alpha-D-ribose 1-diphosphate [RHEA:25424]
  IMP + diphosphate = hypoxanthine + 5-phospho-alpha-D-ribose 1-diphosphate [RHEA:17973]

Pathway: IMP biosynthesis via salvage pathway (purine metabolism) in Desulfuromusa kysingii.
